Organism: Quercus lobata
Source: MapMan bin assignment (PLAZA 5.0)

Genes assigned to this bin (3):
- QL12p037853
- APT5 (adenine phosphoribosyltransferase 5)
- APT3 (adenine phosphoribosyl transferase 3)

MapMan bin: Nucleotide metabolism > purines > salvage pathway > adenine phosphoribosyltransferase
Identifier: 6.1.3.1
Parent bin: Nucleotide metabolism > purines > salvage pathway
